# Mannose type O-glycan biosynthesis - Aeromicrobium yanjiei
KEGG pathway aef00515
Organism: Aeromicrobium yanjiei (Prokaryotes > Bacteria > Actinomycetota > Aeromicrobium)
The steps and any description are KEGG's general ones. This genome's genes are matched to them by orthology.
Class: Metabolism > Glycan biosynthesis and metabolism

[Reactions]
Dolichyl phosphate D-mannose + [Protein]-L-serine => (Man)1 (Ser/Thr)1. Dolichyl phosphate D-mannose + [Protein]-L-serine <=> Dolichyl phosphate + G13027 (R07620, EC 2.4.1.109). Catalysed by dolichyl-phosphate-mannose-protein mannosyltransferase: GEV26_13960.
